One subsystem of 2759694.3 (emmamglass/bacterialvaginosis_interactions), a genome-scale metabolic model of Gardnerella massiliensis: 5 reactions and 4 genes.
The model file names no subsystems; reactions are grouped by the subsystem or pathway that their identifiers have in BiGG, VMH, KEGG or MetaCyc, so a group may be only a fragment of its pathway.
Gene identifiers with a prefix, such as aad:TC41_0457, appear to be sequence matches in KEGG and can belong to other species.

reaction | equation | compartment | EC | gene rule | PMID
5-Oxopent-3-ene-1,2,5-tricarboxylate carboxy-lyase | 5-Carboxy-2-oxohept-3-enedioate + H+ → 2-Hydroxyhepta-2,4-dienedioate + CO2 | cytosol | 4.1.1.68 | aad:TC41_0457 | -
rxn02885 | 2-Oxohept-3-enedioate ⇌ 2-Hydroxyhepta-2,4-dienedioate | cytosol | 5.3.2.M1, 5.3.3.- | aad:TC41_0457 | -
3,4-Dihydroxyphenylglycolaldehyde Reductase | 3,4-Dihydroxymandelaldehyde + NADH + H+ ⇌ 3,4-Dihydroxyphenylethyleneglycol + NAD | cytosol | 1.1.1.1 | gva:HMPREF0424_0254 | -
3,4-Dihydroxy-L-Phenylalanine:Oxygen 4,5-Oxidoreductase (Recyclizing) | L-Dopa + O2 → 4-(L-Alanin-3-yl)-2-hydroxy-cis,cis-muconate 6-semialdehyde + H+ | cytosol | 1.13.11.-, 1.13.11.29 | mtv:RVBD_0781 | -
3-(4-Hydroxyphenyl)pyruvate keto-enol-isomerase | p-hydroxyphenylpyruvate → 4-Hydroxy-enol-phenylpyruvate | cytosol | 5.3.2.1 | tee:Tel_09965 | -

Genes: aad:TC41_0457, gva:HMPREF0424_0254, mtv:RVBD_0781, tee:Tel_09965

Subsystem: Tyrosine metabolism